# Terpenoid backbone biosynthesis - Microbacterium triticisoli
KEGG pathway mimz00900
Organism: Microbacterium triticisoli (Prokaryotes > Bacteria > Actinomycetota > Microbacterium)
Projected from a reference pathway through KEGG orthologs, so not all of it need apply to this organism.
Only part of this genome's gene assignments is listed here.
Class: Metabolism > Metabolism of terpenoids and polyketides

Terpenoids, also known as isoprenoids, are a large class of natural products consisting of isoprene (C5) units. There are two biosynthetic pathways, the mevalonate pathway and the non-mevalonate pathway or the MEP/DOXP pathway, for the terpenoid building blocks: isopentenyl diphosphate (IPP) and dimethylallyl diphosphate (DMAPP). The action of prenyltransferases then generates higher-order building blocks: geranyl diphosphate (GPP), farsenyl diphosphate (FPP), and geranylgeranyl diphosphate (GGPP), which are the precursors of monoterpenoids (C10), sesquiterpenoids (C15), and diterpenoids (C20), respectively. Condensation of these building blocks gives rise to the precursors of sterols (C30) and carotenoids (C40). The MEP/DOXP pathway is absent in higher animals and fungi, but in green plants the MEP/DOXP and mevalonate pathways co-exist in separate cellular compartments. The MEP/DOXP pathway, operating in the plastids, is responsible for the formation of essential oil monoterpenes and linalyl acetate, some sesquiterpenes, diterpenes, and carotenoids and phytol. The mevalonate pathway, operating in the cytosol, gives rise to triterpenes, sterols, and most sesquiterpenes.

## C5 isoprenoid biosynthesis, non-mevalonate pathway (module M00096, complete in this genome)
Step 1: D-Glyceraldehyde 3-phosphate + Pyruvate <=> 1-Deoxy-D-xylulose 5-phosphate. Reaction R05636.
Step 2: 1-Deoxy-D-xylulose 5-phosphate => 2-C-Methyl-D-erythritol 4-phosphate. 2-C-Methyl-D-erythritol 4-phosphate + NADP+ <=> 1-Deoxy-D-xylulose 5-phosphate + NADPH + H+ (R05688, EC 1.1.1.267). Catalysed by 1-deoxy-D-xylulose-5-phosphate reductoisomerase: dxr (OED01_06200).
Step 3: 2-C-Methyl-D-erythritol 4-phosphate => 4-(Cytidine 5'-diphospho)-2-C-methyl-D-erythritol. 2-C-Methyl-D-erythritol 4-phosphate + CTP <=> 4-(Cytidine 5'-diphospho)-2-C-methyl-D-erythritol + Diphosphate (R05633, EC 2.7.7.60). Catalysed by 2-C-methyl-D-erythritol 4-phosphate cytidylyltransferase / 2-C-methyl-D-erythritol 2,4-cyclodiphosphate synthase: ispD (OED01_04195).
Step 4: 4-(Cytidine 5'-diphospho)-2-C-methyl-D-erythritol => 2-Phospho-4-(cytidine 5'-diphospho)-2-C-methyl-D-erythritol. Reaction R05634.
Step 5: 2-Phospho-4-(cytidine 5'-diphospho)-2-C-methyl-D-erythritol => 2-C-Methyl-D-erythritol 2,4-cyclodiphosphate. 2-Phospho-4-(cytidine 5'-diphospho)-2-C-methyl-D-erythritol <=> 2-C-Methyl-D-erythritol 2,4-cyclodiphosphate + CMP (R05637, EC 4.6.1.12). Catalysed by 2-C-methyl-D-erythritol 4-phosphate cytidylyltransferase / 2-C-methyl-D-erythritol 2,4-cyclodiphosphate synthase: ispD.
Step 6: 2-C-Methyl-D-erythritol 2,4-cyclodiphosphate => 1-Hydroxy-2-methyl-2-butenyl 4-diphosphate. 2-C-Methyl-D-erythritol 2,4-cyclodiphosphate + 2 Reduced ferredoxin <=> 1-Hydroxy-2-methyl-2-butenyl 4-diphosphate + H2O + 2 Oxidized ferredoxin (R08689, EC 1.17.7.1). Catalysed by (E)-4-hydroxy-3-methylbut-2-enyl-diphosphate synthase: ispG (OED01_06230). Alternatively: 1-Hydroxy-2-methyl-2-butenyl 4-diphosphate + H2O + Oxidized flavodoxin <=> 2-C-Methyl-D-erythritol 2,4-cyclodiphosphate + Reduced flavodoxin (R10859, EC 1.17.7.3). Catalysed by (E)-4-hydroxy-3-methylbut-2-enyl-diphosphate synthase: ispG.
Step 7: 1-Hydroxy-2-methyl-2-butenyl 4-diphosphate => Isopentenyl diphosphate. Reaction R05884.
Step 8: Isopentenyl diphosphate <=> Dimethylallyl diphosphate (R01123, EC 5.3.3.2). Catalysed by isopentenyl-diphosphate Delta-isomerase: idi (OED01_04420).

## Modules complete in this genome
C5 isoprenoid biosynthesis, non-mevalonate pathway (M00096)
